Regulon: LOC103343484 targets
Species: Prunus mume
Database: PlantRegMap
Product: auxin response factor 3-like
Method: promoter motif matches that lie in conserved elements or pass the FunTFBS conservation filter

Targets with a functional binding site (FunTFBS) (8):
LOC103334158, LOC103318644, LOC103327194, LOC103321015, LOC103320502, LOC103321383, LOC103331752, LOC103321779

Targets with a motif in a conserved element (28):
LOC103319323, LOC103322550, LOC103323322, LOC103323386, LOC103324535, LOC103325849, LOC103326103, LOC103326631, LOC103327233, LOC103327303, LOC103328616, LOC103328690, LOC103330114, LOC103330610, LOC103330983, LOC103333957, LOC103336872, LOC103339715, LOC103340057, LOC103340117, LOC103341627, LOC103342019, LOC103342609, LOC107880794, LOC107881089,
LOC107881254, LOC107881442, ycf3
